One subsystem of EMBL GEMs Blattabacterium cuenoti BPAA, a genome-scale metabolic model of Blattabacterium cuenoti BPAA: 6 reactions and 3 genes.
The model file names no subsystems; reactions are grouped by the subsystem or pathway that their identifiers have in BiGG, VMH, KEGG or MetaCyc, so a group may be only a fragment of its pathway.

reaction | equation | compartment | EC | gene rule | PMID
Formate dehydrogenase (quinone-8: 2 protons) | Formate [cytosol] + 3 H+ [cytosol] + Ubiquinone-8 [cytosol] → CO2 [cytosol] + Ubiquinol-8 [cytosol] + 2 H+ [extracellular space] | several | 1.2.2.1 | - | -
NADH dehydrogenase (ubiquinone-8 ) | H+ + NADH + Ubiquinone-8 → NAD+ + Ubiquinol-8 | cytosol | - | WP_015430040.1 | -
NADH dehydrogenase (demethylmenaquinone-8 & 0 protons) | 2-Demethylmenaquinone 8 + H+ + NADH → 2-Demethylmenaquinol 8 + NAD+ | cytosol | - | WP_015430040.1 | -
Thioredoxin reductase (NADPH) | H+ + NADPH + Oxidized thioredoxin → NADP+ + Reduced thioredoxin | cytosol | 1.8.1.9 | WP_015430173.1 or (WP_015429931.1 and WP_015430173.1) | -
Dimethyl sulfoxide reductase (Menaquinol 8) | Menaquinol 8 [cytosol] + Dimethyl sulfoxide [extracellular space] → Menaquinone 8 [cytosol] + Dimethyl sulfide [extracellular space] + H2O [extracellular space] | several | - | - | -
NADH dehydrogenase (menaquinone-8 & 0 protons) | H+ + Menaquinone 8 + NADH → Menaquinol 8 + NAD+ | cytosol | - | WP_015430040.1 | -

Genes: WP_015430040.1, WP_015430173.1, WP_015429931.1

Subsystem: Oxidative Phosphorylation